7,8-dihydroneopterin triphosphate biosynthesis in Candidatus Vecturithrix granuli

Class: Cofactor biosynthesis. Proteins placed by automatic annotation (unreviewed entries).

Sub-pathway: 7,8-dihydroneopterin triphosphate from GTP
Step 1 of 1: GTP cyclohydrolase I (EC 3.5.4.16). Genes: folE (U27_06870, A0A081C5M9)
  GTP + H2O = 7,8-dihydroneopterin 3'-triphosphate + formate + H(+) [RHEA:17473]
